Organism: Roseovarius faecimaris. Proteins placed by automatic annotation (unreviewed entries).

Sub-pathway: N-formimidoyl-L-glutamate from L-histidine
Step 1 of 3: histidine ammonia-lyase (EC 4.3.1.3). Genes: hutH (EI983_00670, A0A6I6IKR5)
  L-histidine = trans-urocanate + NH4(+) [RHEA:21232]
Step 2 of 3: urocanate hydratase (EC 4.2.1.49). Genes: hutU (EI983_00650, A0A6I6IVU2)
  4-imidazolone-5-propanoate = trans-urocanate + H2O [RHEA:13101]
Step 3 of 3: imidazolonepropionase (EC 3.5.2.7). Genes: hutI (EI983_00675, A0A6I6IU42)
  4-imidazolone-5-propanoate + H2O = N-formimidoyl-L-glutamate [RHEA:23660]

Pathway: L-histidine degradation into L-glutamate (amino-acid degradation) in Roseovarius faecimaris.
